Protein pupylation in Mycolicibacterium sarraceniae

Class: Protein modification. Proteins placed by automatic annotation (unreviewed entries).

Other members. Genes: pafA (MSAR_42250, A0A7I7SY14)
